# Vitamin B6 metabolism - Caldinitratiruptor microaerophilus
KEGG pathway cmic00750
Organism: Caldinitratiruptor microaerophilus (Prokaryotes > Bacteria > Clostridia > Caldinitratiruptor)
The steps and any description are KEGG's general ones. This genome's genes are matched to them by orthology.
Class: Metabolism > Metabolism of cofactors and vitamins

Reactions
* D-Ribose 5-phosphate + D-Glyceraldehyde 3-phosphate + L-Glutamine => Pyridoxal phosphate. D-Ribose 5-phosphate + D-Glyceraldehyde 3-phosphate + L-Glutamine <=> Pyridoxal phosphate + L-Glutamate + 3 H2O + Orthophosphate (R10089, EC 4.3.3.6). Catalysed by pyridoxal 5'-phosphate synthase pdxS subunit: pdxS (caldi_29690); pyridoxal 5'-phosphate synthase pdxT subunit: pdxT (caldi_29700).
* O-Phospho-4-hydroxy-L-threonine => 4-Hydroxy-L-threonine. O-Phospho-4-hydroxy-L-threonine + H2O <=> 4-Hydroxy-L-threonine + Orthophosphate (R05086, EC 4.2.3.1). Catalysed by threonine synthase: caldi_19310, thrC (caldi_19850).

Compounds on the reference map, across all species
Pyridoxal phosphate; L-Glutamine; D-Ribose 5-phosphate; D-Glyceraldehyde 3-phosphate; Succinate semialdehyde; Pyridoxal; Glycolaldehyde; D-Erythrose 4-phosphate; Pyridoxine; Pyridoxamine; Pyridoxine phosphate; Pyridoxamine phosphate; 4-Pyridoxate; 4-Pyridoxolactone; 2-(Acetamidomethylene)succinate; 3-Hydroxy-2-methylpyridine-5-carboxylate; 4-Phospho-D-erythronate; 2-(Hydroxymethyl)-4-oxobutanoate; 3-Hydroxy-2-methylpyridine-4,5-dicarboxylate; 2-(Hydroxymethyl)-3-(acetamidomethylene)succinate; 3-Hydroxy-4-hydroxymethyl-2-methylpyridine-5-carboxylate; 2-Methyl-3-hydroxy-5-formylpyridine-4-carboxylate; Isopyridoxal; 5-Pyridoxolactone; 2-Oxo-3-hydroxy-4-phosphobutanoate; O-Phospho-4-hydroxy-L-threonine; 4-Hydroxy-L-threonine; 2-Amino-3-oxo-4-phosphonooxybutyrate; 3-Amino-2-oxopropyl phosphate

Modules complete in this genome
* Pyridoxal phosphate biosynthesis, R5P + glyceraldehyde-3P + glutamine => pyridoxal-P (M00916)

Related pathways
* Glycolysis / Gluconeogenesis; Pentose phosphate pathway; Glyoxylate and dicarboxylate metabolism; Butanoate metabolism; Thiamine metabolism
